Biotin biosynthesis in Lentzea guizhouensis

Class: Cofactor biosynthesis. Proteins placed by automatic annotation (unreviewed entries).

Sub-pathway: 7,8-diaminononanoate from 8-amino-7-oxononanoate (SAM route)
Step 1 of 1: adenosylmethionine--8-amino-7-oxononanoate transaminase (EC 2.6.1.62). Genes: bioA (BBK82_23120, A0A1B2HLD7)
  (8S)-8-amino-7-oxononanoate + S-adenosyl-L-methionine = S-adenosyl-4-methylsulfanyl-2-oxobutanoate + (7R,8S)-7,8-diammoniononanoate [RHEA:16861]

Sub-pathway: biotin from 7,8-diaminononanoate
Step 1 of 2: dethiobiotin synthase (EC 6.3.3.3). Genes: bioD (BBK82_23130, A0A1B2HLC1)
  (7R,8S)-7,8-diammoniononanoate + CO2 + ATP = (4R,5S)-dethiobiotin + ADP + phosphate + 3 H(+) [RHEA:15805]
Step 2 of 2: biotin synthase (EC 2.8.1.6). Genes: bioB (BBK82_23135, A0A1B2HLD0)
  (4R,5S)-dethiobiotin + (sulfur carrier)-SH + 2 reduced [2Fe-2S]-[ferredoxin] + 2 S-adenosyl-L-methionine = (sulfur carrier)-H + biotin + 2 5'-deoxyadenosine + 2 L-methionine + 2 oxidized [2Fe-2S]-[ferredoxin] [RHEA:22060]
